L-proline biosynthesis in Lawsonella clevelandensis

Class: Amino-acid biosynthesis. Proteins placed by automatic annotation (unreviewed entries).

Sub-pathway: L-glutamate 5-semialdehyde from L-glutamate
Step 1 of 2: glutamate 5-kinase (EC 2.7.2.11). Genes: proB (LC603019_01417, A0A5E3ZZC3)
  L-glutamate + ATP = L-glutamyl 5-phosphate + ADP [RHEA:14877]
Step 2 of 2: glutamate-5-semialdehyde dehydrogenase (EC 1.2.1.41). Genes: proA (LC603019_01423, A0A5E3ZZR7)
  L-glutamate 5-semialdehyde + phosphate + NADP(+) = L-glutamyl 5-phosphate + NADPH + H(+) [RHEA:19541]

Sub-pathway: L-proline from L-glutamate 5-semialdehyde
Step 1 of 1: pyrroline-5-carboxylate reductase (EC 1.5.1.2). Genes: proC (LC603019_00644, A0A0M3TBL8)
  L-proline + NADP(+) = (S)-1-pyrroline-5-carboxylate + NADPH + 2 H(+) [RHEA:14109]
  L-proline + NAD(+) = (S)-1-pyrroline-5-carboxylate + NADH + 2 H(+) [RHEA:14105]
